Organism: Anaerocolumna chitinilytica. Proteins placed by automatic annotation (unreviewed entries).

Sub-pathway: (S)-tetrahydrodipicolinate from L-aspartate
Step 1 of 4: aspartate kinase (EC 2.7.2.4). Genes: bsdcttw_03850 (A0A7I8DJ06), bsdcttw_18820 (A0A7I8DNH8)
  L-aspartate + ATP = 4-phospho-L-aspartate + ADP [RHEA:23776]
Step 3 of 4: 4-hydroxy-tetrahydrodipicolinate synthase (EC 4.3.3.7). Genes: dapA4 (bsdcttw_01060, A0A7I8DJ96), dapA2_1 (bsdcttw_09180, A0A7I8DJK6), dapA2_2 (bsdcttw_23380, A0A7I8DNL3)
  L-aspartate 4-semialdehyde + pyruvate = (2S,4S)-4-hydroxy-2,3,4,5-tetrahydrodipicolinate + H2O + H(+) [RHEA:34171]
Step 4 of 4: 4-hydroxy-tetrahydrodipicolinate reductase (EC 1.17.1.8). Genes: dapB (bsdcttw_09190, A0A7I8DH94)
  (S)-2,3,4,5-tetrahydrodipicolinate + NAD(+) + H2O = (2S,4S)-4-hydroxy-2,3,4,5-tetrahydrodipicolinate + NADH + H(+) [RHEA:35323]
  (S)-2,3,4,5-tetrahydrodipicolinate + NADP(+) + H2O = (2S,4S)-4-hydroxy-2,3,4,5-tetrahydrodipicolinate + NADPH + H(+) [RHEA:35331]

Sub-pathway: LL-2,6-diaminopimelate from (S)-tetrahydrodipicolinate (aminotransferase route)
Step 1 of 1: LL-diaminopimelate aminotransferase (EC 2.6.1.83). Genes: dapL (bsdcttw_12290, A0A7I8DI71)
  (2S,6S)-2,6-diaminopimelate + 2-oxoglutarate = (S)-2,3,4,5-tetrahydrodipicolinate + L-glutamate + H2O + H(+) [RHEA:23988]

Sub-pathway: DL-2,6-diaminopimelate from LL-2,6-diaminopimelate
Step 1 of 1: diaminopimelate epimerase (EC 5.1.1.7). Genes: dapF (bsdcttw_12280, A0A7I8DKJ4)
  (2S,6S)-2,6-diaminopimelate = meso-2,6-diaminopimelate [RHEA:15393]

Pathway: L-lysine biosynthesis via DAP pathway (amino-acid biosynthesis) in Anaerocolumna chitinilytica.
